Organism: Arabidopsis lyrata
Source: PlantRegMap
Method: promoter scan with the factor's binding motif, no further support

Genes with the motif in their promoter (383):
313733, 489513, 932947, 941408, 945994, 483406, 494600, 929631, 927040, 495540, 470475, 900887, 916831, 314728, 904239, 473053, 489001, 494469, 491806, 930639, 471005, 922186, 314348, 912773, 353450,
906672, 944758, 352030, 333720, 917551, 931057, 936577, 922010, 937074, 944149, 921998, 933883, 913432, 487705, 315087, 947014, 905617, 487252, 898732, 903974, 908971, 487944, 484333, 936809, 492696,
890911, 341089, 475343, 318838, 891274, 471515, 317904, 907505, 917424, 325917, 486089, 476859, 479811, 474354, 473172, 920636, 473812, 897983, 935494, 481095, 927517, 902925, 949601, 495579, 482813,
316308, 945884, 475863, 487253, 947295, 472509, 933450, 949205, 492714, 948560, 491287, 495277, 949597, 915959, 928396, 946973, 896093, 948016, 488830, 945598, 936587, 891076, 930618, 920383, 473504,
475677, 358227, 347223, 488853, 492454, 910841, 330738, 473956, 474427, 323150, 947583, 937778, 479008, 907303, 359372, 942763, 491132, 937473, 894565, 355774, 930435, 934138, 478176, 896621, 490821,
943073, 892225, 481198, 929958, 894810, 493944, 479734, 940321, 929280, 926277, 326573, 491889, 921875, 477947, 345260, 475798, 949083, 488039, 900835, 893382, 908987, 480844, 492099, 314063, 938515,
894461, 932692, 493140, 486087, 496169, 487715, 490858, 476801, 952066, 942864, 322211, 487278, 349820, 484746, 940780, 478489, 483579, 489393, 476541, 495620, 484866, 347486, 928632, 353449, 341612,
925067, 949747, 927147, 937040, 927817, 319217, 931973, 477106, 922097, 491805, 928496, 926556, 488152, 487347, 347046, 492924, 931489, 937226, 327886, 937043, 472436, 951500, 488214, 923216, 488312,
473564, 888144, 482979, 945819, 335316, 890115, 931858, 496876, 942254, 481453, 473173, 908896, 915597, 930629, 313911, 471936, 914175, 917537, 325545, 486728, 931560, 485296, 948479, 913935, 495744,
924341, 476843, 947981, 896178, 317684, 495076, 488801, 482334, 352690, 472155, 897214, 924959, 923779, 942663, 907099, 923311, 936599, 483929, 927821, 472424, 475115, 329577, 484023, 336548, 919251,
923064, 922210, 901368, 497020, 900051, 896947, 915708, 341583, 928255, 915647, 472217, 895302, 487890, 931193, 493634, 944602, 489681, 482095, 491398, 894808, 889546, 495948, 944624, 927077, 908986,
491448, 911114, 926546, 931715, 483411, 479120, 481640, 942151, 473691, 325700, 952298, 354468, 489084, 893780, 891372, 915763, 478543, 479738, 915598, 921153, 485977, 475744, 908127, 490965, 933524,
495586, 924345, 477563, 941877, 944495, 470552, 930504, 913545, 327329, 480950, 487345, 913663, 479639, 934926, 472337, 919336, 494355, 475801, 951958, 916187, 492980, 323005, 906015, 478268, 938442,
348285, 482026, 490157, 923336, 484464, 930287, 924360, 887306, 495592, 906746, 927078, 948017, 311505, 914920, 495205, 952546, 471028, 496148, 936852, 478582, 902774, 946475, 482509, 318183, 332011,
350245, 495816, 331373, 471138, 919353, 926969, 895751, 487606, 923042, 901402, 472410, 491168, 951548, 934208, 342754, 890803, 922473, 948370, 479962, 329573, 913085, 937090, 932755, 900551, 936280,
478421, 489951, 937091, 911609, 899363, 482009, 927987, 920637

Regulon: 481352 targets
